RNA biosynthesis > RNA polymerase II-dependent transcription > RNA polymerase-II assembly and nuclear import > nuclear import factor (RIMA)
Setaria viridis, MapMan bin assignment (PLAZA 5.0)

Identifier: 15.3.1.2
Parent bin: RNA biosynthesis > RNA polymerase II-dependent transcription > RNA polymerase-II assembly and nuclear import

Genes assigned to this bin (1):
- LOC117848412 (putative RNA polymerase II subunit B1 CTD phosphatase RPAP2 homolog)
